Organism: Saccharum spontaneum
Source: MapMan bin assignment (PLAZA 5.0)

Genes assigned to this bin (38):
Sspon.05G0002820-2B, Sspon.02G0018310-4D, Sspon.03G0017590-2C, Sspon.01G0039020-1B, Sspon.01G0008980-1A, Sspon.07G0012280-1A, Sspon.01G0008980-2B, Sspon.01G0049490-1B, Sspon.03G0017590-1T, Sspon.07G0012280-3C, Sspon.01G0008980-1P, Sspon.08G0016950-3D, Sspon.01G0049490-1P, Sspon.07G0015120-1A, Sspon.05G0002820-3D, Sspon.07G0015120-2B, Sspon.01G0008980-3D, Sspon.08G0004640-3C, Sspon.08G0004640-2B, Sspon.03G0017590-1P, Sspon.05G0003620-3C, Sspon.03G0021010-1A, Sspon.05G0003620-4D, Sspon.01G0001420-4D, Sspon.02G0018310-2B,
Sspon.05G0003620-1A, Sspon.08G0016950-2B, Sspon.05G0002820-1A, Sspon.03G0017590-1A, Sspon.03G0021010-2B, Sspon.08G0004640-1A, Sspon.01G0049490-2P, Sspon.07G0012280-2B, Sspon.01G0039020-2C, Sspon.03G0021010-3C, Sspon.08G0016950-1A, Sspon.01G0049490-2D, Sspon.08G0004640-4D

MapMan bin: Protein modification > phosphorylation > TKL protein kinase superfamily > protein kinase (CrlRLK1)
Identifier: 18.4.1.16
Parent bin: Protein modification > phosphorylation > TKL protein kinase superfamily
